UMP biosynthesis via de novo pathway in Ureibacillus massiliensis 4400831 = CIP 108448 = CCUG 49529

Class: Pyrimidine metabolism. Proteins placed by automatic annotation (unreviewed entries).

Sub-pathway: (S)-dihydroorotate from bicarbonate
Step 1 of 3: carbamoyl-phosphate synthase (glutamine-hydrolyzing) (EC 6.3.5.5); glutaminase (EC 3.5.1.2). Genes: carA (CD30_02100, A0A0A3J5D6)
  hydrogencarbonate + L-glutamine + 2 ATP + H2O = carbamoyl phosphate + L-glutamate + 2 ADP + phosphate + 2 H(+) [RHEA:18633]
  L-glutamine + H2O = L-glutamate + NH4(+) [RHEA:15889]
Step 1 of 3: carbamoyl-phosphate synthase (glutamine-hydrolyzing) (EC 6.3.5.5); carbamoyl-phosphate synthase (ammonia) (EC 6.3.4.16). Genes: carB (CD30_02095, A0A0A3J8N4)
  hydrogencarbonate + L-glutamine + 2 ATP + H2O = carbamoyl phosphate + L-glutamate + 2 ADP + phosphate + 2 H(+) [RHEA:18633]
  hydrogencarbonate + NH4(+) + 2 ATP = carbamoyl phosphate + 2 ADP + phosphate + 2 H(+) [RHEA:18029]
Step 2 of 3: aspartate carbamoyltransferase (EC 2.1.3.2). Genes: pyrB (CD30_02110, A0A0A3JAB9)
  carbamoyl phosphate + L-aspartate = N-carbamoyl-L-aspartate + phosphate + H(+) [RHEA:20013]
Step 3 of 3: dihydroorotase (EC 3.5.2.3). Genes: pyrC (CD30_02105, A0A0A3JYQ8)
  (S)-dihydroorotate + H2O = N-carbamoyl-L-aspartate + H(+) [RHEA:24296]

Sub-pathway: orotate from (S)-dihydroorotate (NAD(+) route)
Step 1 of 1: dihydroorotate dehydrogenase (NAD(+)) (EC 1.3.1.14). Genes: pyrD (CD30_02085, A0A0A3JAB3)
  (S)-dihydroorotate + NAD(+) = orotate + NADH + H(+) [RHEA:13513]
  (S)-dihydroorotate + A = orotate + AH2 [RHEA:18073]

Sub-pathway: UMP from orotate
Step 1 of 2: orotate phosphoribosyltransferase (EC 2.4.2.10). Genes: pyrE (CD30_02075, A0A0A3J5D1)
  orotidine 5'-phosphate + diphosphate = orotate + 5-phospho-alpha-D-ribose 1-diphosphate [RHEA:10380]
Step 2 of 2: orotidine-5'-phosphate decarboxylase (EC 4.1.1.23). Genes: pyrF (CD30_02080, A0A0A3JYQ3)
  orotidine 5'-phosphate + H(+) = UMP + CO2 [RHEA:11596]

Not placed at a step:
Other members. Genes: pyrK (CD30_02090, A0A0A3J530)
